4 hydroxyphenylacetate catabolism in Actinopolyspora mortivallis DSM 44261 HS 1
Subsystem of EMBL GEMs Actinopolyspora mortivallis DSM 44261 HS 1, a genome-scale metabolic model of Actinopolyspora mortivallis DSM 44261 HS 1. It holds 5 reactions and 2 genes.
The model file names no subsystems; reactions are grouped by the subsystem or pathway that their identifiers have in BiGG, VMH, KEGG or MetaCyc, so a group may be only a fragment of its pathway.

reaction | equation | compartment | EC | gene rule | PMID
4 hydroxyphenylacetate 3 monooxygenase FADH2 | FADH2 + O2 + 4-Hydroxyphenylacetate => FAD + H2O + 3-4-Dihydroxyphenylacetate | cytosol | 1.14.14.9 | WP_019855157.1 | -
3 4 dihydroxyphenylacetate 2 3 dioxygenase | O2 + 3-4-Dihydroxyphenylacetate => H+ + 2-Hydroxy-5-carboxymethylmuconate-Semialdehyde | cytosol | 1.13.11.15 | - | -
5 carboxymethyl 2 hydroxymuconate delta isomerase | 5-Carboxymethyl-2-hydroxymuconate => 5-Carboxy-2-oxohept-3-enedioate | cytosol | 5.3.3.10 | - | -
5 carboxy 2 oxohept 3 enedioate decarboxylation | H+ + 5-Carboxy-2-oxohept-3-enedioate => CO2 + 2-Hydroxyhepta-2-4-dienedioate | cytosol | - | WP_019854915.1 | -
4 hydroxyphenylacetate 3 monooxygenase nadh | H+ + NADH + O2 + 4-Hydroxyphenylacetate => H2O + NAD+ + 3-4-Dihydroxyphenylacetate | cytosol | 1.14.14.9 | WP_019855157.1 | -

Genes: WP_019855157.1, WP_019854915.1